Butanoate metabolism - Corallococcus exiguus
KEGG pathway cexi00650
Organism: Corallococcus exiguus (Prokaryotes > Bacteria > Myxococcota > Corallococcus)
Genes are placed on KEGG's reference pathway by orthology. The organism may not use every step.
Class: Metabolism > Carbohydrate metabolism

Ketone body biosynthesis, acetyl-CoA => acetoacetate/3-hydroxybutyrate/acetone (module M00088, partly present)
1) Acetyl-CoA <=> Acetoacetyl-CoA. 2 Acetyl-CoA <=> CoA + Acetoacetyl-CoA (R00238, EC 2.3.1.9). Catalysed by acetyl-CoA C-acetyltransferase: ACN6A2_06200, ACN6A2_08610, ACN6A2_24420, ACN6A2_38600.
2) Acetoacetyl-CoA + Acetyl-CoA => (S)-3-Hydroxy-3-methylglutaryl-CoA. (S)-3-Hydroxy-3-methylglutaryl-CoA + CoA <=> Acetyl-CoA + H2O + Acetoacetyl-CoA (R01978, EC 2.3.3.10). Catalysed by hydroxymethylglutaryl-CoA synthase: ACN6A2_35795.
3) (S)-3-Hydroxy-3-methylglutaryl-CoA => Acetoacetate + Acetyl-CoA. (S)-3-Hydroxy-3-methylglutaryl-CoA <=> Acetyl-CoA + Acetoacetate (R01360, EC 4.1.3.4). Catalysed by hydroxymethylglutaryl-CoA lyase: ACN6A2_38855.
4) Acetoacetate <=> (R)-3-Hydroxybutanoate. (R)-3-Hydroxybutanoate + NAD+ <=> Acetoacetate + NADH + H+ (R01361, EC 1.1.1.30). Catalysed by 3-hydroxybutyrate dehydrogenase: ACN6A2_10585.
5) From the product of step 3: Acetoacetate => Acetone. Reaction R01366. No gene is listed for this step.

Further reactions
Succinate semialdehyde => Succinate. Succinate semialdehyde + NAD+ + H2O <=> Succinate + NADH + H+ (R00713, EC 1.2.1.16). Catalysed by succinate-semialdehyde dehydrogenase / glutarate-semialdehyde dehydrogenase: ACN6A2_14665.
Succinate semialdehyde => Succinate. Succinate semialdehyde + NADP+ + H2O <=> Succinate + NADPH + H+ (R00714, EC 1.2.1.16, 1.2.1.79). Catalysed by succinate-semialdehyde dehydrogenase / glutarate-semialdehyde dehydrogenase: ACN6A2_14665.
Succinate <=> Fumarate. Quinone + Succinate <=> Hydroquinone + Fumarate (R02164, EC 1.3.5.1). Catalysed by succinate dehydrogenase flavoprotein subunit: sdhA (ACN6A2_40015); succinate dehydrogenase iron-sulfur subunit: sdhB (ACN6A2_40010); succinate dehydrogenase cytochrome b subunit: ACN6A2_12120.
Pyruvate => (S)-2-Acetolactate. (S)-2-Acetolactate + CO2 <=> 2 Pyruvate (R00226, EC 2.2.1.6). Catalysed by acetolactate synthase I/II/III large subunit: ACN6A2_05630, ACN6A2_36635.
(R)-Acetoin <=> (R,R)-Butane-2,3-diol. (R,R)-Butane-2,3-diol + NAD+ <=> (R)-Acetoin + NADH + H+ (R02946, EC 1.1.1.4). Catalysed by alcohol / (R,R)-butanediol / aldehyde dehydrogenase: ACN6A2_24300.
Butanoyl-CoA => Crotonoyl-CoA. Butanoyl-CoA + FAD <=> FADH2 + Crotonoyl-CoA (R01175, EC 1.3.8.1). Catalysed by butyryl-CoA dehydrogenase: ACN6A2_38580, ACN6A2_38590, ACN6A2_38830.
Crotonoyl-CoA <=> (S)-3-Hydroxybutanoyl-CoA. (S)-3-Hydroxybutanoyl-CoA <=> Crotonoyl-CoA + H2O (R03026, EC 4.2.1.150, 4.2.1.17). Catalysed by short-chain-enoyl-CoA hydratase: ACN6A2_38570, ACN6A2_38845; 3-hydroxyacyl-CoA dehydrogenase / enoyl-CoA hydratase / 3-hydroxybutyryl-CoA epimerase: fadJ (ACN6A2_06055), ACN6A2_06205.
(S)-3-Hydroxybutanoyl-CoA <=> Acetoacetyl-CoA. (S)-3-Hydroxybutanoyl-CoA + NAD+ <=> Acetoacetyl-CoA + NADH + H+ (R01975, EC 1.1.1.35). Catalysed by 3-hydroxyacyl-CoA dehydrogenase / enoyl-CoA hydratase / 3-hydroxybutyryl-CoA epimerase: fadJ, ACN6A2_06205; 3-hydroxyacyl-CoA dehydrogenase: ACN6A2_00115, ACN6A2_05160.
(S)-3-Hydroxybutanoyl-CoA <=> Acetoacetyl-CoA. (S)-3-Hydroxybutanoyl-CoA + NADP+ <=> Acetoacetyl-CoA + NADPH + H+ (R01976, EC 1.1.1.157). Catalysed by 3-hydroxybutyryl-CoA dehydrogenase: ACN6A2_23925, ACN6A2_38565.
(S)-3-Hydroxybutanoyl-CoA <=> (R)-3-Hydroxybutanoyl-CoA (R03276, EC 5.1.2.3). Catalysed by 3-hydroxyacyl-CoA dehydrogenase / enoyl-CoA hydratase / 3-hydroxybutyryl-CoA epimerase: fadJ, ACN6A2_06205.
(R)-3-Hydroxybutanoyl-CoA <=> Acetoacetyl-CoA. (R)-3-Hydroxybutanoyl-CoA + NADP+ <=> Acetoacetyl-CoA + NADPH + H+ (R01977, EC 1.1.1.36). Catalysed by acetoacetyl-CoA reductase: phbB (ACN6A2_34495).
(R)-3-Hydroxybutanoyl-CoA <=> Poly-beta-hydroxybutyrate. n (R)-3-Hydroxybutanoyl-CoA <=> Poly-beta-hydroxybutyrate + n CoA (R04254, EC 2.3.1.304). Catalysed by poly[(R)-3-hydroxyalkanoate] polymerase subunit PhaC: ACN6A2_34490.
4-Hydroxybutanoic acid <=> Succinate semialdehyde. 4-Hydroxybutanoic acid + NAD+ <=> Succinate semialdehyde + NADH + H+ (R01644, EC 1.1.1.61). Catalysed by 4-hydroxybutyrate dehydrogenase: ACN6A2_27620.
2-Hydroxyglutarate <=> 2-Hydroxyglutaryl-CoA. Acetyl-CoA + 2-Hydroxyglutarate <=> Acetate + 2-Hydroxyglutaryl-CoA (R04000, EC 2.8.3.12). Catalysed by glutaconate CoA-transferase, subunit B: ACN6A2_35805.

Other genes on the map
ACN6A2_35810: CoA transferase subunit
ACN6A2_38605: CoA transferase subunit
ACN6A2_38610: CoA transferase subunit
